MapMan bin: Nucleotide metabolism > pyrimidines > catabolism > beta-ureidopropionase (PYD3)
Species: Salvia bowleyana
Database: MapMan bin assignment (PLAZA 5.0)
Identifier: 6.2.4.5
Parent bin: Nucleotide metabolism > pyrimidines > catabolism

Genes assigned to this bin (2):
- SalBow6G1754
- SalBow6G4888
